KBase model GCF_001305615.1: Alanine, aspartate and glutamate metabolism
Organism: Actibacterium sp. EMB200-NS6
14 reactions and 21 genes.
The model file names no subsystems; reactions are grouped by the subsystem or pathway that their identifiers have in BiGG, VMH, KEGG or MetaCyc, so a group may be only a fragment of its pathway.

1. L-Alanine:NAD+ oxidoreductase (deaminating) (rxn00278_c0), EC 1.4.1.1
   H2O + NAD + L-Alanine <=> NADH + NH3 + Pyruvate + H+  (cytosol)
   Genes: TQ29_RS15055
   KEGG R00396

2. L-Aspartic acid:oxygen oxidoreductase (deaminating) (rxn00262_c0), EC 1.4.3.16, 1.4.3.2
   H2O + O2 + L-Aspartate => NH3 + H2O2 + Oxaloacetate  (cytosol)
   Genes: TQ29_RS09065
   KEGG R00357

3. L-Aspartate:2-oxoglutarate aminotransferase (rxn00260_c0), EC 2.6.1.1
   2-Oxoglutarate + L-Aspartate <=> L-Glutamate + Oxaloacetate  (cytosol)
   Genes: TQ29_RS03935 and TQ29_RS03515 and TQ29_RS09400 and TQ29_RS10550 and TQ29_RS01550
   KEGG R00355

4. L-glutamine:D-fructose-6-phosphate isomerase (deaminating) (rxn00555_c0), EC 2.6.1.16
   L-Glutamine + D-fructose-6-phosphate <=> L-Glutamate + D-Glucosamine phosphate  (cytosol)
   Genes: TQ29_RS06270
   KEGG R00768

5. L-Glutamate:NAD+ oxidoreductase (deaminating) (rxn00182_c0), EC 1.4.1.2, 1.4.1.3, 1.4.1.4
   H2O + NAD + L-Glutamate <=> NADH + NH3 + 2-Oxoglutarate + H+  (cytosol)
   Genes: TQ29_RS13455
   KEGG R00243

6. 4-Aminobutanoate:2-oxoglutarate aminotransferase (rxn01204_c0), EC 2.6.1.19
   2-Oxoglutarate + GABA <=> L-Glutamate + 4-Oxobutanoate  (cytosol)
   Genes: TQ29_RS09580
   KEGG R01648

7. L-Glutamate:ammonia ligase (ADP-forming) (rxn00187_c0), EC 6.3.1.2
   ATP + NH3 + L-Glutamate => ADP + Phosphate + L-Glutamine + H+  (cytosol)
   Genes: TQ29_RS08005
   KEGG R00253

8. L-aspartate:L-glutamine amido-ligase (AMP-forming) (rxn00416_c0), EC 6.3.5.4
   H2O + ATP + L-Aspartate + L-Glutamine => PPi + AMP + L-Glutamate + 2 H+ + L-Asparagine  (cytosol)
   Genes: TQ29_RS10360
   KEGG R00578

9. L-Glutamate:NADP+ oxidoreductase (deaminating) (rxn00184_c0), EC 1.4.1.3, 1.4.1.4
   H2O + NADP + L-Glutamate <=> NADPH + NH3 + 2-Oxoglutarate + H+  (cytosol)
   Genes: TQ29_RS13455
   KEGG R00248

10. L-Glutamate:NADP+ oxidoreductase (transaminating) (rxn00085_c0), EC 1.4.1.13
   NADP + 2 L-Glutamate <=> NADPH + 2-Oxoglutarate + L-Glutamine + H+  (cytosol)
   Genes: TQ29_RS00620 and TQ29_RS04010 and TQ29_RS00635
   KEGG R00114

11. L-Glutamine amidohydrolase (rxn00189_c0), EC 3.5.1.2, 3.5.1.38, 6.3.5.4
   H2O + L-Glutamine => NH3 + L-Glutamate  (cytosol)
   Genes: TQ29_RS09095 or (TQ29_RS10050 and TQ29_RS10355)
   KEGG R00256

12. L-Asparagine amidohydrolase (rxn00342_c0), EC 3.5.1.1, 3.5.1.38
   H2O + L-Asparagine => NH3 + L-Aspartate  (cytosol)
   Genes: TQ29_RS11710
   KEGG R00485

13. L-Citrulline:L-aspartate ligase (AMP-forming) (rxn01434_c0), EC 6.3.4.5
   ATP + L-Aspartate + Citrulline <=> PPi + AMP + 2 H+ + L-Argininosuccinate  (cytosol)
   Genes: TQ29_RS00270
   KEGG R01954

14. 2-(Nomega-L-arginino)succinate arginine-lyase (fumarate-forming) (rxn00802_c0), EC 4.3.2.1
   L-Argininosuccinate <=> L-Arginine + Fumarate  (cytosol)
   Genes: TQ29_RS15185
   KEGG R01086